# Chromatin organisation > DNA methylation > RNA-directed DNA methylation (RdDM) pathway > de novo DNA methylase (DRM)

Organism: Trochodendron aralioides
Source: MapMan bin assignment (PLAZA 5.0)

Genes assigned to this bin (2):
- TAR622G1371
- TAR374G1638

Identifier: 12.5.1.11
Parent bin: Chromatin organisation > DNA methylation > RNA-directed DNA methylation (RdDM) pathway
